diacylglycerol and triacylglycerol biosynthesis

Organism: Zea mays Oh43
Source: MaizeGDB_E2P2_Oh43 E2P2 pathway table (computationally predicted pathway/genome database)

Steps:
1. an acyl-CoA + sn-glycerol 3-phosphate => a 2-lysophosphatidate + coenzyme A (EC 2.3.1.15; RXN-1381)
   enzyme: glycerol-3-phosphate 1-O-acyltransferase, encoded by Zm00039ab005450, Zm00039ab025170, Zm00039ab048860, Zm00039ab056880, Zm00039ab063780, Zm00039ab116730, Zm00039ab128640, Zm00039ab138480, Zm00039ab149070, Zm00039ab161010, Zm00039ab175100, Zm00039ab229720, Zm00039ab295480, Zm00039ab329980, Zm00039ab355180, Zm00039ab359050, Zm00039ab366860, Zm00039ab404180
2. an acyl-CoA + a 2-lysophosphatidate => a phosphatidate + coenzyme A (EC 2.3.1.51; RXN-1623)
   enzyme: 1-acylglycerol-3-phosphate O-acyltransferase, encoded by Zm00039ab103400, Zm00039ab116080, Zm00039ab153030, Zm00039ab167920, Zm00039ab225850, Zm00039ab297740
3. H2O + a phosphatidate => phosphate + a 1,2-diacyl-sn-glycerol (EC 3.1.3.4; PHOSPHATIDATE-PHOSPHATASE-RXN)
   enzyme: phosphatidate phosphatase, encoded by Zm00039ab013630, Zm00039ab043490, Zm00039ab061910, Zm00039ab098230, Zm00039ab159330, Zm00039ab168640, Zm00039ab190550, Zm00039ab192420, Zm00039ab192590, Zm00039ab217290, Zm00039ab257310, Zm00039ab295760, Zm00039ab300810, Zm00039ab315740, Zm00039ab342700, Zm00039ab368880
   follows step 4
4. CTP + a 1,2-diacyl-sn-glycerol => CDP + a phosphatidate + H+ (EC 2.7.1.174; RXN-12959)
   no enzyme is linked to this step in the database
5. 2 1,2-diacyl-sn-glycerol <=> a triacyl-sn-glycerol + a 2-acylglycerol (EC 2.3.1; RXN-12383)
   no enzyme is linked to this step in the database
   follows step 3
6. a phosphatidylcholine + a 1,2-diacyl-sn-glycerol => a triacyl-sn-glycerol + a 2-lysophosphatidylcholine (EC 2.3.1.158; RXN-1641)
   enzyme: phospholipid:diacylglycerol acyltransferase, encoded by Zm00039ab052430, Zm00039ab088270, Zm00039ab100590, Zm00039ab119350, Zm00039ab149500, Zm00039ab224410, Zm00039ab264180, Zm00039ab321060, Zm00039ab338480
   follows step 3
7. a 1,2-diacyl-sn-glycerol + an acyl-CoA => a triacyl-sn-glycerol + coenzyme A (EC 2.3.1.20; DIACYLGLYCEROL-O-ACYLTRANSFERASE-RXN)
   enzyme: diacylglycerol O-acyltransferase, encoded by Zm00039ab052430, Zm00039ab119350, Zm00039ab193090, Zm00039ab224410, Zm00039ab230260, Zm00039ab282770, Zm00039ab289880, Zm00039ab301230, Zm00039ab324820, Zm00039ab389900, Zm00039ab426690
   follows step 3

Genes (57): Zm00039ab005450, Zm00039ab025170, Zm00039ab048860, Zm00039ab056880, Zm00039ab063780, Zm00039ab116730, Zm00039ab128640, Zm00039ab138480, Zm00039ab149070, Zm00039ab161010, Zm00039ab175100, Zm00039ab229720, Zm00039ab295480, Zm00039ab329980, Zm00039ab355180, Zm00039ab359050, Zm00039ab366860, Zm00039ab404180, Zm00039ab103400, Zm00039ab116080, Zm00039ab153030, Zm00039ab167920, Zm00039ab225850, Zm00039ab297740, Zm00039ab013630, Zm00039ab043490, Zm00039ab061910, Zm00039ab098230, Zm00039ab159330, Zm00039ab168640, Zm00039ab190550, Zm00039ab192420, Zm00039ab192590, Zm00039ab217290, Zm00039ab257310, Zm00039ab295760, Zm00039ab300810, Zm00039ab315740, Zm00039ab342700, Zm00039ab368880, Zm00039ab052430, Zm00039ab088270, Zm00039ab100590, Zm00039ab119350, Zm00039ab149500, Zm00039ab224410, Zm00039ab264180, Zm00039ab321060, Zm00039ab338480, Zm00039ab193090, Zm00039ab230260, Zm00039ab282770, Zm00039ab289880, Zm00039ab301230, Zm00039ab324820, Zm00039ab389900, Zm00039ab426690

Identifier: TRIGLSYN-PWY
Synonyms: triglyceride biosynthesis; Kennedy pathway; TAG biosynthesis
Pathway class: Fatty Acid and Lipid Biosynthesis
Linked pathways: a triacyl-sn-glycerol -> triacylglycerol degradation
Evidence in the reference record: experimental
References: PMID 22910056, 16135509, 2542283, 19150427

Summary (from the reference record of this pathway):
Triacylglycerol (TAG) is the major lipid reserve in plants and animals. The assembly of TAG occurs in the endoplasmic reticulum (ER). Four consecutive reactions are catalyzed by ER membrane bound enzymes. The two intermediates, phosphatidate and 1,2-diacylglycerol, are also substrates for the synthesis of membrane lipids glycosylglycerides and phosphoglycerides. Thus, the last step in the pathway, catalyzed by diacylglycerol acyltransferase, is the only dedicated step in triacylglycerol synthesis. The traditional Kennedy pathway does not include the reaction (EC 2.3.1.158, phospholipid:diacylglycerol acyltransferase, PDAT) where phospholipid is utilized as the acyl donor in TAG formation. The role of the PDAT route in TAG biosynthesis was clearly shown in yeast[PMID 10829075]. PDAT activity in plants was demonstrated in a few oil seed plants including caster bean[PMID 10829075]. The caster bean seeds have a high content of ricinoleat in the seed oil. Ricinoleat and other unusual fatty acids are modified from acyl groups linked to phospholipids, and transferred to TAG afterwards. PDAT was proposed playing an important role in the last step. However, the contribution of PDAT to TAG biosynthesis in other plants is not clear. Overexpressing or knockout of the Arabidopsis PDAT had no effect on TAG biosynthesis[PMID 15247387, 15907694]. The constitution of different species of saturated and unsaturated fatty acids at the sn-1, sn-2, and sn-3 positions of the glycerol backbone varies among different plants, and is determined by substrate specificities of the three acyltransferases involved in this pathway. The composition of distinct fatty acids in TAG determines the quality and property of lipids of different plants, and also contributes to cold temperature sensitivity of different plants.
